L-alanine degradation via transaminase pathway in Bodo saltans

Class: Amino-acid degradation. Proteins placed by automatic annotation (unreviewed entries).

Other members. Genes: BSAL_50385 (A0A0S4IKK8), BSAL_64020 (A0A0S4IU18), BSAL_32560 (A0A0S4JR33), BSAL_21590 (A0A0S4KND1)
